Solute transport > carrier-mediated transport > APC superfamily > aromatic amino acid transporter (HAAAP)
Lolium perenne, MapMan bin assignment (PLAZA 5.0)

Identifier: 24.2.3.8
Parent bin: Solute transport > carrier-mediated transport > APC superfamily

Genes assigned to this bin (3):
- V3.Lp_chr2_0G9024
- V3.Lp_chr4_0G23088
- V3.Lp_chr2_0G2434
